Phenylacetate degradation in Paraburkholderia susongensis

Class: Aromatic compound metabolism. Proteins placed by automatic annotation (unreviewed entries).

Member: phenylacetate--CoA ligase (EC 6.2.1.30). Genes: SAMN06265784_1156 (A0A1X7M1Z8)
  2-phenylacetate + ATP + CoA = phenylacetyl-CoA + AMP + diphosphate [RHEA:20956]
